Organism: Petrotoga mexicana DSM 14811. Proteins placed by automatic annotation (unreviewed entries).

Sub-pathway: N(2)-acetyl-L-ornithine from L-glutamate
Step 1 of 4: amino-acid N-acetyltransferase (EC 2.3.1.1); glutamate N-acetyltransferase (EC 2.3.1.35). Genes: argJ (X927_10020, A0A2K1P4U6)
  L-glutamate + acetyl-CoA = N-acetyl-L-glutamate + CoA + H(+) [RHEA:24292]
  N(2)-acetyl-L-ornithine + L-glutamate = N-acetyl-L-glutamate + L-ornithine [RHEA:15349]
Step 2 of 4: acetylglutamate kinase (EC 2.7.2.8). Genes: argB (X927_10025, A0A2K1P4V7)
  N-acetyl-L-glutamate + ATP = N-acetyl-L-glutamyl 5-phosphate + ADP [RHEA:14629]
Step 3 of 4: N-acetyl-gamma-glutamyl-phosphate reductase (EC 1.2.1.38). Genes: argC (X927_10050, A0A2K1P528)
  N-acetyl-L-glutamate 5-semialdehyde + phosphate + NADP(+) = N-acetyl-L-glutamyl 5-phosphate + NADPH + H(+) [RHEA:21588]
Step 4 of 4: acetylornithine transaminase (EC 2.6.1.11). Genes: argD (X927_10030, A0A2K1P4T6)
  N(2)-acetyl-L-ornithine + 2-oxoglutarate = N-acetyl-L-glutamate 5-semialdehyde + L-glutamate [RHEA:18049]

Sub-pathway: carbamoyl phosphate from bicarbonate
Step 1 of 1: carbamoyl-phosphate synthase (glutamine-hydrolyzing) (EC 6.3.5.5). Genes: carA (X927_10035, A0A2K1P4T7)
  hydrogencarbonate + L-glutamine + 2 ATP + H2O = carbamoyl phosphate + L-glutamate + 2 ADP + phosphate + 2 H(+) [RHEA:18633]
  L-glutamine + H2O = L-glutamate + NH4(+) [RHEA:15889]

Sub-pathway: L-arginine from L-ornithine and carbamoyl phosphate
Step 2 of 3: argininosuccinate synthase (EC 6.3.4.5); carbamoyl-phosphate synthase (glutamine-hydrolyzing) (EC 6.3.5.5); carbamoyl-phosphate synthase (ammonia) (EC 6.3.4.16). Genes: argG (X927_10040, A0A2K1P4T8)
  L-citrulline + L-aspartate + ATP = 2-(N(omega)-L-arginino)succinate + AMP + diphosphate + H(+) [RHEA:10932]
  hydrogencarbonate + L-glutamine + 2 ATP + H2O = carbamoyl phosphate + L-glutamate + 2 ADP + phosphate + 2 H(+) [RHEA:18633]
  hydrogencarbonate + NH4(+) + 2 ATP = carbamoyl phosphate + 2 ADP + phosphate + 2 H(+) [RHEA:18029]
Step 3 of 3: argininosuccinate lyase (EC 4.3.2.1). Genes: argH (X927_10045, A0A2K1P4X5)
  2-(N(omega)-L-arginino)succinate = fumarate + L-arginine [RHEA:24020]

Pathway: L-arginine biosynthesis (amino-acid biosynthesis) in Petrotoga mexicana DSM 14811.
